Chorismate biosynthesis in Saprolegnia diclina VS20

Class: Metabolic intermediate biosynthesis. Proteins placed by automatic annotation (unreviewed entries).

Sub-pathway: chorismate from D-erythrose 4-phosphate and phosphoenolpyruvate
Step 1 of 7: 3-deoxy-7-phosphoheptulonate synthase (EC 2.5.1.54). Genes: SDRG_03202 (T0QYK6)
  D-erythrose 4-phosphate + phosphoenolpyruvate + H2O = 7-phospho-2-dehydro-3-deoxy-D-arabino-heptonate + phosphate [RHEA:14717]
Step 6 of 7: 3-phosphoshikimate 1-carboxyvinyltransferase (EC 2.5.1.19). Genes: SDRG_13554 (T0PT40)
  3-phosphoshikimate + phosphoenolpyruvate = 5-O-(1-carboxyvinyl)-3-phosphoshikimate + phosphate [RHEA:21256]
Step 6 of 7: 3-phosphoshikimate 1-carboxyvinyltransferase (EC 2.5.1.19); 3-dehydroquinate synthase (EC 4.2.3.4); 3-dehydroquinate dehydratase (EC 4.2.1.10); shikimate dehydrogenase (NADP(+)) (EC 1.1.1.25); shikimate kinase (EC 2.7.1.71). Genes: SDRG_13554 (T0R953)
  3-phosphoshikimate + phosphoenolpyruvate = 5-O-(1-carboxyvinyl)-3-phosphoshikimate + phosphate [RHEA:21256]
  7-phospho-2-dehydro-3-deoxy-D-arabino-heptonate = 3-dehydroquinate + phosphate [RHEA:21968]
  3-dehydroquinate = 3-dehydroshikimate + H2O [RHEA:21096]
  shikimate + NADP(+) = 3-dehydroshikimate + NADPH + H(+) [RHEA:17737]
  shikimate + ATP = 3-phosphoshikimate + ADP + H(+) [RHEA:13121]
Step 7 of 7: chorismate synthase (EC 4.2.3.5). Genes: SDRG_11654 (T0PYH7)
  5-O-(1-carboxyvinyl)-3-phosphoshikimate = chorismate + phosphate [RHEA:21020]
